A KEGG organism pathway
Organism: Sphingomonas donggukensis (Prokaryotes > Bacteria > Alphaproteobacteria > Sphingomonas)
The steps and any description are KEGG's general ones. This genome's genes are matched to them by orthology.

Reaction sequence 1
1. Propanoyl-CoA => (S)-Methylmalonyl-CoA. ATP + Propanoyl-CoA + HCO3- <=> ADP + Orthophosphate + (S)-Methylmalonyl-CoA (R01859, EC 6.4.1.3). Catalysed by propionyl-CoA carboxylase alpha subunit: M9980_02325; propionyl-CoA carboxylase beta subunit: M9980_02300.
2. (S)-Methylmalonyl-CoA <=> (R)-Methylmalonyl-CoA. (R)-Methylmalonyl-CoA <=> (S)-Methylmalonyl-CoA (R02765, EC 5.1.99.1). Catalysed by methylmalonyl-CoA/ethylmalonyl-CoA epimerase: mce (M9980_02305).
3. (R)-Methylmalonyl-CoA <=> Succinyl-CoA (R00833, EC 5.4.99.2). Catalysed by methylmalonyl-CoA mutase: scpA (M9980_02310).

Further reactions
  Propenoyl-CoA <=> 3-Hydroxypropionyl-CoA. 3-Hydroxypropionyl-CoA <=> Propenoyl-CoA + H2O (R03045, EC 4.2.1.17). Catalysed by enoyl-CoA hydratase: M9980_02360.
  3-Oxopropanoate => Acetyl-CoA. 3-Oxopropanoate + CoA + NAD+ <=> Acetyl-CoA + CO2 + NADH + H+ (R00705, EC 1.2.1.18, 1.2.1.27). Catalysed by malonate-semialdehyde dehydrogenase (acetylating) / methylmalonate-semialdehyde dehydrogenase: M9980_02330.
  3-Oxopropanoate => Acetyl-CoA. 3-Oxopropanoate + CoA + NADP+ <=> Acetyl-CoA + CO2 + NADPH + H+ (R00706, EC 1.2.1.18). Catalysed by malonate-semialdehyde dehydrogenase (acetylating) / methylmalonate-semialdehyde dehydrogenase: M9980_02330.
  (Z)-But-2-ene-1,2,3-tricarboxylate <=> (2S,3R)-3-Hydroxybutane-1,2,3-tricarboxylate. (2S,3R)-3-Hydroxybutane-1,2,3-tricarboxylate <=> (Z)-But-2-ene-1,2,3-tricarboxylate + H2O (R04425, EC 4.2.1.99). Catalysed by aconitate hydratase A / 2-methylisocitrate dehydratase: acnA (M9980_08940).
  (2S,3R)-3-Hydroxybutane-1,2,3-tricarboxylate <=> Succinate. (2S,3R)-3-Hydroxybutane-1,2,3-tricarboxylate <=> Pyruvate + Succinate (R00409, EC 4.1.3.30). Catalysed by isocitrate/methylisocitrate lyase: aceA (M9980_11235).
  Propanoyl-CoA <=> Propionyladenylate. Propionyladenylate + CoA <=> AMP + Propanoyl-CoA (R00926, EC 6.2.1.1). Catalysed by acetyl-CoA synthetase: acs (M9980_00050), acs (M9980_03765).
  Propionyladenylate <=> Propanoate. ATP + Propanoate <=> Diphosphate + Propionyladenylate (R01354, EC 6.2.1.1). Catalysed by acetyl-CoA synthetase: acs.
  Thiamin diphosphate + 2-Oxobutanoate => 2-(alpha-Hydroxypropyl)thiamine diphosphate. 2-Oxobutanoate + Thiamin diphosphate <=> 2-(alpha-Hydroxypropyl)thiamine diphosphate + CO2 (R10996, EC 1.2.4.4). Catalysed by 2-oxoisovalerate dehydrogenase E1 component subunit alpha: M9980_14160; 2-oxoisovalerate dehydrogenase E1 component subunit beta: M9980_14165; 2-oxoisovalerate dehydrogenase E1 component: M9980_10145.
  2-(alpha-Hydroxypropyl)thiamine diphosphate + Enzyme N6-(lipoyl)lysine <=> Enzyme N6-(S-propyldihydrolipoyl)lysine + Thiamin diphosphate (R10997, EC 1.2.4.4). Catalysed by 2-oxoisovalerate dehydrogenase E1 component subunit alpha: M9980_14160; 2-oxoisovalerate dehydrogenase E1 component subunit beta: M9980_14165; 2-oxoisovalerate dehydrogenase E1 component: M9980_10145.
  Enzyme N6-(S-propyldihydrolipoyl)lysine => Enzyme N6-(dihydrolipoyl)lysine + Propanoyl-CoA. Propanoyl-CoA + Enzyme N6-(dihydrolipoyl)lysine <=> CoA + Enzyme N6-(S-propyldihydrolipoyl)lysine (R10998, EC 2.3.1.168). Catalysed by 2-oxoisovalerate dehydrogenase E2 component (dihydrolipoyl transacylase): M9980_14170.
  Enzyme N6-(dihydrolipoyl)lysine => Enzyme N6-(lipoyl)lysine. Enzyme N6-(dihydrolipoyl)lysine + NAD+ <=> Enzyme N6-(lipoyl)lysine + NADH + H+ (R07618, EC 1.8.1.4). Catalysed by dihydrolipoyl dehydrogenase: lpdA (M9980_00545), lpdA (M9980_02510).
  Acetyl-CoA => Malonyl-CoA. ATP + Acetyl-CoA + HCO3- <=> ADP + Orthophosphate + Malonyl-CoA (R00742, EC 6.4.1.2). Catalysed by acetyl-CoA carboxylase, biotin carboxylase subunit: accC (M9980_07390); acetyl-CoA carboxylase carboxyl transferase subunit alpha: M9980_03045; acetyl-CoA carboxylase carboxyl transferase subunit beta: accD (M9980_04650); acetyl-CoA carboxylase biotin carboxyl carrier protein: accB (M9980_07385).
  (S)-Methylmalonate semialdehyde => Propanoyl-CoA. (S)-Methylmalonate semialdehyde + CoA + NAD+ <=> Propanoyl-CoA + CO2 + NADH + H+ (R00935, EC 1.2.1.27). Catalysed by malonate-semialdehyde dehydrogenase (acetylating) / methylmalonate-semialdehyde dehydrogenase: M9980_02330.
  Succinate <=> Succinyl-CoA. ATP + Succinate + CoA <=> ADP + Orthophosphate + Succinyl-CoA (R00405, EC 6.2.1.5). Catalysed by succinyl-CoA synthetase alpha subunit: sucD (M9980_00530); succinyl-CoA synthetase beta subunit: sucC (M9980_11845).

The pathway described above: Propanoate metabolism - Sphingomonas donggukensis
KEGG pathway sdon00640
Class: Metabolism > Carbohydrate metabolism

Modules complete in this genome
  Propanoyl-CoA metabolism, propanoyl-CoA => succinyl-CoA (M00741)
